A KEGG organism pathway
Organism: Candidatus Cloacimonas acidaminovorans (Prokaryotes > Bacteria > Cloacimonadota > Cloacimonas)
Derived from the reference map by orthology, which does not show that the pathway is active here.

[Genes]
CLOAM1164: 8-amino-7-oxononanoate synthase (AONS) (8-amino-7-ketopelargonate synthase) (7-keto-8-amino-pelargonic acid synthetase) (7-KAP synthetase) (L-alanine--pimelyl CoA ligase) [K00654; EC 2.3.1.50]
hutH (CLOAM0511): histidine ammonia-lyase (Histidase) [K01745; EC 4.3.1.3]

The pathway described above: Cornified envelope formation - Candidatus Cloacimonas acidaminovorans
KEGG pathway caci04382
Class: Organismal Systems > Development and regeneration
